AGORA2 Senegalimassilia anaerobia JC110: Glycine, serine, alanine, and threonine metabolism
Organism: Senegalimassilia anaerobia JC110
11 reactions and 12 genes.

1. aspartate kinase, irreversible
   L-aspartate + ATP -> 4-Phospho-L-aspartate + ADP  (cytosol)
   Genes: SFHG_RS01770

2. aspartate-semialdehyde dehydrogenase, EC 1.2.1.11
   L-Aspartate 4-semialdehyde + NADP+ + phosphate <-> 4-Phospho-L-aspartate + H+ + NADPH  (cytosol)
   Genes: SFHG_RS01775
   MetaNetX MNXR832

3. homoserine dehydrogenase (NADH), EC 1.1.1.3
   L-homoserine + NAD+ <-> L-Aspartate 4-semialdehyde + H+ + NADH  (cytosol)
   Genes: SFHG_RS01470
   MetaNetX MNXR3044

4. homoserine dehydrogenase (NADPH), EC 1.1.1.3
   L-homoserine + NADP+ <-> L-Aspartate 4-semialdehyde + H+ + NADPH  (cytosol)
   Genes: SFHG_RS01470
   MetaNetX MNXR3045

5. homoserine kinase, EC 2.7.1.39
   ATP + L-homoserine -> ADP + H+ + O-phosphonato-L-homoserine(2-)  (cytosol)
   Genes: thrH
   Rhea 13988; KEGG R01771; MetaNetX MNXR100737

6. Threonine Synthase, EC 4.2.3.1
   H2O + O-phosphonato-L-homoserine(2-) -> phosphate + L-threonine  (cytosol)
   Genes: thrC
   KEGG R01466; MetaNetX MNXR104846

7. L-Threonine Deaminase, EC 4.3.1.19
   L-threonine -> 2-Oxobutanoate + Ammonium  (cytosol)
   Genes: ilvA
   KEGG R00996; MetaNetX MNXR104714

8. 3-Phospho-D-glycerateNAD+ 2-oxidoreductase, EC 1.1.1.95
   3-Phospho-D-glycerate + NAD+ <-> 3-phosphonatooxypyruvate(3-) + H+ + NADH  (cytosol)
   Genes: SFHG_RS09345 or SFHG_RS09300 or serA
   MetaNetX MNXR4184

9. Phosphoserine Transaminase, EC 2.6.1.52
   3-phosphonatooxypyruvate(3-) + L-glutamate -> 2-Oxoglutarate + O-Phospho-L-serine  (cytosol)
   Genes: serC
   Rhea 14332; KEGG R04173; MetaNetX MNXR103225

10. Phosphoserine Phosphatase (L-Serine), EC 3.1.3.3
   H2O + O-Phospho-L-serine -> phosphate + L-serine  (cytosol)
   Genes: SFHG_RS05185 or thrH
   Rhea 21211; KEGG R00582; MetaNetX MNXR103260

11. Glycine Hydroxymethyltransferase, Reversible, EC 2.1.2.1
   L-serine + 5,6,7,8-Tetrahydrofolate <-> Glycine + H2O + 5,10-Methylenetetrahydrofolate  (cytosol)
   Genes: glyA
   Rhea 15484; KEGG R00945; MetaNetX MNXR100142